IMP biosynthesis via de novo pathway in Oceanibaculum pacificum

Class: Purine metabolism. Proteins placed by automatic annotation (unreviewed entries).

Sub-pathway: IMP from 5-formamido-1-(5-phospho-D-ribosyl)imidazole-4-carboxamide
Step 1 of 1: IMP cyclohydrolase (EC 3.5.4.10); phosphoribosylaminoimidazolecarboxamide formyltransferase (EC 2.1.2.3). Genes: purH (AUP43_13690, A0A154VKV1)
  IMP + H2O = 5-formamido-1-(5-phospho-D-ribosyl)imidazole-4-carboxamide [RHEA:18445]
  (6R)-10-formyltetrahydrofolate + 5-amino-1-(5-phospho-beta-D-ribosyl)imidazole-4-carboxamide = 5-formamido-1-(5-phospho-D-ribosyl)imidazole-4-carboxamide + (6S)-5,6,7,8-tetrahydrofolate [RHEA:22192]

Sub-pathway: N(1)-(5-phospho-D-ribosyl)glycinamide from 5-phospho-alpha-D-ribose 1-diphosphate
Step 1 of 2: amidophosphoribosyltransferase (EC 2.4.2.14). Genes: purF (AUP43_11645, A0A154VVT7)
  5-phospho-beta-D-ribosylamine + L-glutamate + diphosphate = 5-phospho-alpha-D-ribose 1-diphosphate + L-glutamine + H2O [RHEA:14905]
Step 2 of 2: phosphoribosylamine--glycine ligase (EC 6.3.4.13). Genes: purD (AUP43_05965, A0A154WBW4)
  5-phospho-beta-D-ribosylamine + glycine + ATP = N(1)-(5-phospho-beta-D-ribosyl)glycinamide + ADP + phosphate + H(+) [RHEA:17453]

Sub-pathway: N(2)-formyl-N(1)-(5-phospho-D-ribosyl)glycinamide from N(1)-(5-phospho-D-ribosyl)glycinamide (10-formyl THF route)
Step 1 of 1: phosphoribosylglycinamide formyltransferase 1 (EC 2.1.2.2). Genes: purN (AUP43_06175, A0A154W9Z4)
  N(1)-(5-phospho-beta-D-ribosyl)glycinamide + (6R)-10-formyltetrahydrofolate = N(2)-formyl-N(1)-(5-phospho-beta-D-ribosyl)glycinamide + (6S)-5,6,7,8-tetrahydrofolate + H(+) [RHEA:15053]

Sub-pathway: 5-amino-1-(5-phospho-D-ribosyl)imidazole from N(2)-formyl-N(1)-(5-phospho-D-ribosyl)glycinamide
Step 1 of 2: phosphoribosylformylglycinamidine synthase (EC 6.3.5.3). Genes: purS (AUP43_10530, A0A154VZM5), purL (AUP43_10515, A0A154VZY3)
  N(2)-formyl-N(1)-(5-phospho-beta-D-ribosyl)glycinamide + L-glutamine + ATP + H2O = 2-formamido-N(1)-(5-O-phospho-beta-D-ribosyl)acetamidine + L-glutamate + ADP + phosphate + H(+) [RHEA:17129]
Step 1 of 2: phosphoribosylformylglycinamidine synthase (EC 6.3.5.3); glutaminase (EC 3.5.1.2). Genes: purQ (AUP43_10520, A0A154VZJ6)
  N(2)-formyl-N(1)-(5-phospho-beta-D-ribosyl)glycinamide + L-glutamine + ATP + H2O = 2-formamido-N(1)-(5-O-phospho-beta-D-ribosyl)acetamidine + L-glutamate + ADP + phosphate + H(+) [RHEA:17129]
  L-glutamine + H2O = L-glutamate + NH4(+) [RHEA:15889]
Step 2 of 2: phosphoribosylformylglycinamidine cyclo-ligase (EC 6.3.3.1). Genes: purM (AUP43_06170, A0A154WA08)
  2-formamido-N(1)-(5-O-phospho-beta-D-ribosyl)acetamidine + ATP = 5-amino-1-(5-phospho-beta-D-ribosyl)imidazole + ADP + phosphate + H(+) [RHEA:23032]

Sub-pathway: 5-amino-1-(5-phospho-D-ribosyl)imidazole-4-carboxylate from 5-amino-1-(5-phospho-D-ribosyl)imidazole (N5-CAIR route)
Step 1 of 2: 5-(carboxyamino)imidazole ribonucleotide synthase (EC 6.3.4.18). Genes: purK (AUP43_11345, A0A154VXD2)
  5-amino-1-(5-phospho-beta-D-ribosyl)imidazole + hydrogencarbonate + ATP = 5-carboxyamino-1-(5-phospho-D-ribosyl)imidazole + ADP + phosphate + 2 H(+) [RHEA:19317]
Step 2 of 2: 5-(carboxyamino)imidazole ribonucleotide mutase (EC 5.4.99.18). Genes: purE (AUP43_11340, A0A154VXP0)
  5-carboxyamino-1-(5-phospho-D-ribosyl)imidazole + H(+) = 5-amino-1-(5-phospho-D-ribosyl)imidazole-4-carboxylate [RHEA:13193]

Sub-pathway: 5-amino-1-(5-phospho-D-ribosyl)imidazole-4-carboxamide from 5-amino-1-(5-phospho-D-ribosyl)imidazole-4-carboxylate
Step 1 of 2: phosphoribosylaminoimidazolesuccinocarboxamide synthase (EC 6.3.2.6). Genes: purC (AUP43_10535, A0A154VZV6)
  5-amino-1-(5-phospho-D-ribosyl)imidazole-4-carboxylate + L-aspartate + ATP = (2S)-2-[5-amino-1-(5-phospho-beta-D-ribosyl)imidazole-4-carboxamido]succinate + ADP + phosphate + 2 H(+) [RHEA:22628]
Step 2 of 2: adenylosuccinate lyase (EC 4.3.2.2). Genes: AUP43_10560 (A0A154VZJ9)
  (2S)-2-[5-amino-1-(5-phospho-beta-D-ribosyl)imidazole-4-carboxamido]succinate = 5-amino-1-(5-phospho-beta-D-ribosyl)imidazole-4-carboxamide + fumarate [RHEA:23920]
  N(6)-(1,2-dicarboxyethyl)-AMP = fumarate + AMP [RHEA:16853]
